A KEGG organism pathway
Organism: Rodentibacter pneumotropicus (Prokaryotes > Bacteria > other Gammaproteobacteria > Rodentibacter)
The steps and any description are KEGG's general ones. This genome's genes are matched to them by orthology.

## Genes
wecA_1 (NCTC8284_02923): undecaprenyl-phosphate alpha-N-acetylglucosaminyl 1-phosphate transferase [K02851; EC 2.7.8.33, 2.7.8.35]
wecA_2 (NCTC8284_02924): undecaprenyl-phosphate alpha-N-acetylglucosaminyl 1-phosphate transferase [K02851; EC 2.7.8.33, 2.7.8.35]

Name of this pathway: O-Antigen repeat unit biosynthesis - Rodentibacter pneumotropicus
KEGG pathway rpne00542
Class: Metabolism > Glycan biosynthesis and metabolism
